Nicotinate and nicotinamide metabolism - Torulaspora delbrueckii
KEGG pathway tdl00760
Organism: Torulaspora delbrueckii (Eukaryotes > Fungi > Ascomycetes > Saccharomycetes)
Projected from a reference pathway through KEGG orthologs, so not all of it need apply to this organism.
Class: Metabolism > Metabolism of cofactors and vitamins

[NAD biosynthesis, aspartate => quinolinate => NAD (module M00115, partly present)]
1. L-Aspartate => Iminoaspartate. Reaction R00481 or R07410 or R07407. No gene is listed for this step.
2. Iminoaspartate => Quinolinate. Reaction R04292. No gene is listed for this step.
3. Quinolinate => Nicotinate D-ribonucleotide. Nicotinate D-ribonucleotide + Diphosphate + CO2 <=> Quinolinate + 5-Phospho-alpha-D-ribose 1-diphosphate (R03348, EC 2.4.2.19). Catalysed by nicotinate-nucleotide pyrophosphorylase (carboxylating): TDEL0D06310 (TDEL_0D06310).
4. Nicotinate D-ribonucleotide <=> Deamino-NAD+. ATP + Nicotinate D-ribonucleotide <=> Diphosphate + Deamino-NAD+ (R03005, EC 2.7.7.1, 2.7.7.18). Catalysed by nicotinamide mononucleotide adenylyltransferase: TDEL0D03050 (TDEL_0D03050); nicotinamide-nucleotide adenylyltransferase: TDEL0C06760 (TDEL_0C06760).
5. Deamino-NAD+ => NAD+. ATP + Deamino-NAD+ + L-Glutamine + H2O <=> AMP + Diphosphate + NAD+ + L-Glutamate (R00257, EC 6.3.5.1). Catalysed by NAD+ synthase (glutamine-hydrolysing): TDEL0E02700 (TDEL_0E02700).

[Further reactions]
* Succinate semialdehyde => Succinate. Succinate semialdehyde + NAD+ + H2O <=> Succinate + NADH + H+ (R00713, EC 1.2.1.16). Catalysed by succinate-semialdehyde dehydrogenase / glutarate-semialdehyde dehydrogenase: TDEL0B04420 (TDEL_0B04420), TDEL0D04230 (TDEL_0D04230).
* Succinate semialdehyde => Succinate. Succinate semialdehyde + NADP+ + H2O <=> Succinate + NADPH + H+ (R00714, EC 1.2.1.16, 1.2.1.79). Catalysed by succinate-semialdehyde dehydrogenase / glutarate-semialdehyde dehydrogenase: TDEL0B04420, TDEL0D04230.
* Nicotinate D-ribonucleotide <=> Nicotinate. Nicotinate D-ribonucleotide + Diphosphate + ADP + Orthophosphate <=> Nicotinate + 5-Phospho-alpha-D-ribose 1-diphosphate + ATP + H2O + H+ (R01724, EC 6.3.4.21). Catalysed by nicotinate phosphoribosyltransferase: TDEL0A05710 (TDEL_0A05710).
* Nicotinate D-ribonucleotide => Nicotinate D-ribonucleoside. Nicotinate D-ribonucleotide + H2O <=> Nicotinate D-ribonucleoside + Orthophosphate (R03346, EC 3.1.3.-). Catalysed by IMP and pyridine-specific 5'-nucleotidase: TDEL0A03650 (TDEL_0A03650); pyrimidine and pyridine-specific 5'-nucleotidase: TDEL0D06040 (TDEL_0D06040).
* Nicotinate D-ribonucleoside <=> Nicotinate. Nicotinate D-ribonucleoside + Orthophosphate <=> Nicotinate + alpha-D-Ribose 1-phosphate + H+ (R02295, EC 2.4.2.1). Catalysed by purine-nucleoside phosphorylase: TDEL0C02090 (TDEL_0C02090).
* Nicotinate D-ribonucleoside => Nicotinate D-ribonucleotide. Nicotinate D-ribonucleotide + ADP <=> Nicotinate D-ribonucleoside + ATP (R03347, EC 2.7.1.173). Catalysed by nicotinamide/nicotinate riboside kinase: TDEL0B05020 (TDEL_0B05020).
* Nicotinate D-ribonucleoside => Nicotinate. Nicotinate D-ribonucleoside + H2O <=> Nicotinate + D-Ribose (R10046, EC 3.2.2.3). Catalysed by uridine nucleosidase: TDEL0A03560 (TDEL_0A03560).
* Deamino-NAD+ => Nicotinate D-ribonucleotide. Deamino-NAD+ + H2O <=> AMP + Nicotinate D-ribonucleotide (R03004, EC 3.6.1.22). Catalysed by NAD+ diphosphatase: TDEL0E05240 (TDEL_0E05240).
* Nicotinamide => Nicotinate. Nicotinamide + H2O <=> Nicotinate + Ammonia (R01268, EC 3.5.1.19). Catalysed by nicotinamidase: TDEL0F02750 (TDEL_0F02750).
* NAD+ => Nicotinamide D-ribonucleotide. NAD+ + H2O <=> AMP + Nicotinamide D-ribonucleotide (R00103, EC 3.6.1.22). Catalysed by NAD+ diphosphatase: TDEL0E05240.
* Nicotinamide D-ribonucleotide <=> NAD+. ATP + Nicotinamide D-ribonucleotide <=> Diphosphate + NAD+ (R00137, EC 2.7.7.1, 2.7.7.18). Catalysed by nicotinamide mononucleotide adenylyltransferase: TDEL0D03050; nicotinamide-nucleotide adenylyltransferase: TDEL0C06760.
* NAD+ => NADP+. ATP + NAD+ <=> ADP + NADP+ (R00104, EC 2.7.1.23). Catalysed by NAD+ kinase: TDEL0C02550 (TDEL_0C02550).
* NAD+ => Nicotinamide. NAD+ + Histone N6-acetyl-L-lysine + H2O <=> Nicotinamide + Histone-L-lysine + O-Acetyl-ADP-ribose + H+ (R10633, EC 2.3.1.286). Catalysed by NAD-dependent protein deacetylase SIR2: TDEL0A04790 (TDEL_0A04790), TDEL0C01020 (TDEL_0C01020), TDEL0D04710 (TDEL_0D04710), TDEL0F05200 (TDEL_0F05200); NAD-dependent protein deacetylase sirtuin 5: TDEL0E01780 (TDEL_0E01780).
* NAD+ => Nicotinamide. NAD+ + Protein N6-acetyl-L-lysine + H2O <=> Nicotinamide + Protein lysine + O-Acetyl-ADP-ribose + H+ (R10634, EC 2.3.1.286). Catalysed by NAD-dependent protein deacetylase SIR2: TDEL0A04790, TDEL0C01020, TDEL0D04710, TDEL0F05200; NAD-dependent protein deacetylase sirtuin 5: TDEL0E01780.
* Nicotinamide D-ribonucleotide => Nicotinamide-beta-riboside. Nicotinamide D-ribonucleotide + H2O <=> Nicotinamide-beta-riboside + Orthophosphate (R02323, EC 3.1.3.-). Catalysed by IMP and pyridine-specific 5'-nucleotidase: TDEL0A03650; pyrimidine and pyridine-specific 5'-nucleotidase: TDEL0D06040.
* Nicotinamide-beta-riboside => Nicotinamide. Nicotinamide-beta-riboside + H2O <=> Nicotinamide + D-Ribose (R01273, EC 3.2.2.3). Catalysed by uridine nucleosidase: TDEL0A03560.
* Nicotinamide-beta-riboside <=> Nicotinamide. Nicotinamide-beta-riboside + Orthophosphate <=> Nicotinamide + alpha-D-Ribose 1-phosphate (R02294, EC 2.4.2.1). Catalysed by purine-nucleoside phosphorylase: TDEL0C02090.
* Nicotinamide-beta-riboside => Nicotinamide D-ribonucleotide. ATP + Nicotinamide-beta-riboside <=> ADP + Nicotinamide D-ribonucleotide (R02324, EC 2.7.1.22). Catalysed by nicotinamide/nicotinate riboside kinase: TDEL0B05020.

[Modules complete in this genome]
* NAD biosynthesis, tryptophan => quinolinate => NAD (M00912)
